Coenzyme F0 biosynthesis in Methanocaldococcus infernus ME

Class: Cofactor biosynthesis. Proteins placed by automatic annotation (unreviewed entries).

Member: 5-amino-6-(D-ribitylamino)uracil--L-tyrosine 4-hydroxyphenyl transferase (EC 2.5.1.147). Genes: cofH (Metin_1060, D5VT15)
  5-amino-6-(D-ribitylamino)uracil + L-tyrosine + S-adenosyl-L-methionine = 5-amino-5-(4-hydroxybenzyl)-6-(D-ribitylimino)-5,6-dihydrouracil + 2-iminoacetate + 5'-deoxyadenosine + L-methionine + H(+) [RHEA:55200]
Member: 7,8-didemethyl-8-hydroxy-5-deazariboflavin synthase (EC 4.3.1.32). Genes: cofG (Metin_0177, D5VQJ5)
  5-amino-5-(4-hydroxybenzyl)-6-(D-ribitylimino)-5,6-dihydrouracil + S-adenosyl-L-methionine = 7,8-didemethyl-8-hydroxy-5-deazariboflavin + 5'-deoxyadenosine + L-methionine + NH4(+) + H(+) [RHEA:55204]
